EMBL GEMs Thermovirga lienii DSM 17291: Exchange and demand reactions
Organism: Thermovirga lienii DSM 17291
116 reactions.

Boundary reactions, extracellular space, both ways: (S)-Propane-1,2-diol; H2O; 1,3-Propanediol; H+; L-Leucine; L-alanine-D-glutamate-meso-2,6-diaminoheptanedioate; 4-Aminobenzoate; L-Alanine; Chloride; L-alanine-D-glutamate-meso-2,6-diaminoheptanedioate-D-alanine; L-Arabinose; Acetoacetate; Acetaldehyde; Acetate; Choline; Phosphate; Riboflavin; Ammonium; L-Malate; D-Alanyl-D-alanine; D-Alanine; Glycine; L-Serine; L-Threonine; Allantoin; Cys-Gly; N-Acetyl-D-glucosamine(anhydrous)N-Acetylmuramic acid; Fe3+; L-Lysine; L-Aspartate; Arsenite; Arsenate; Potassium; L-Proline; Methanol; Butyrate (n-C4:0); Benzoate; Calcium; Citrate; Magnesium; Mn2+; Co2+; Zinc; Succinate; Formate; CO2; Cu2+; Hydrogen cyanide; O2; L-Glutamate; Decanoate (n-C10:0); Dodecanoate (n-C12:0); D-Serine; D-Galacturonate; Hexadecanoate (n-C16:0); Hexadecenoate (n-C16:1); Octadecanoate (n-C18:0); Octadecenoate (n-C18:1); Tetradecanoate (n-C14:0); Ethanol; H2; Fe2+; Enterochelin; Fe-enterobactin; D-Fructose; Fumarate; Sn-Glycero-3-phosphoethanolamine; Galactitol; Reduced glutathione; D-Glucuronate; D-Glutamate; Glycerol 3-phosphate; Glycine betaine; Glycolate; Glycerol; 4-Amino-4-deoxy-L-arabinose modified core oligosaccharide lipid A (G. metallireducens, variant 2); Guanine; Hydrogen sulfide; 4-Hydroxyphenylacetate; Hypoxanthine; Indole 3 acetaldehyde; L-Isoleucine; KDO(2)-lipid IV(A); KDO(2)-lipid (A); L-Lactate; Melibiose; Molybdate; Undecaprenyl diphosphate; Nitrous oxide; Nitrogen; Nicotinate; Nitrite; Nitrate; Uridine; Octanoate (n-C8:0); Phenylacetic acid; (R)-Pantothenate; Propionate (n-C3:0); O-Phospho-L-serine; Pyruvate; Sulfate; L-Valine; Raffinose; Spermidine; Thiocyanate; Urea; Sulfite; Sucrose; Toluene; Thiosulfate; Tetradecenoate (n-C14:1); Undecaprenyl phosphate; Uracil; Xanthine.

Boundary reactions, cytosol, leaves the system: 4-Hydroxy-benzyl alcohol; Bis-molybdopterin guanine dinucleotide.